Coenzyme metabolism > prenylquinone biosynthesis > ubiquinone biosynthesis > hydroxylase (COQ6)
Oropetium thomaeum, MapMan bin assignment (PLAZA 5.0)

Identifier: 7.8.3.4
Parent bin: Coenzyme metabolism > prenylquinone biosynthesis > ubiquinone biosynthesis

Genes assigned to this bin (1):
- Ot_Chr4_g24870
